Organism: Alteromonas genovensis. Proteins placed by automatic annotation (unreviewed entries).

Sub-pathway: 7,8-dihydroneopterin triphosphate from GTP
Step 1 of 1: GTP cyclohydrolase I (EC 3.5.4.16). Genes: folE (GTQ48_06770, A0A6N9TH30)
  GTP + H2O = 7,8-dihydroneopterin 3'-triphosphate + formate + H(+) [RHEA:17473]

Pathway: 7,8-dihydroneopterin triphosphate biosynthesis (cofactor biosynthesis) in Alteromonas genovensis.
